Pathway: beta-Alanine metabolism - Swingsia samuiensis
KEGG pathway ssam00410
Organism: Swingsia samuiensis (Prokaryotes > Bacteria > Alphaproteobacteria > Swingsia)
Genes are placed on KEGG's reference pathway by orthology. The organism may not use every step.
Class: Metabolism > Metabolism of other amino acids

Reactions
  3-Oxopropanoate <=> beta-Alanine. L-Alanine + 3-Oxopropanoate <=> Pyruvate + beta-Alanine (R00907, EC 2.6.1.18). Catalysed by beta-alanine--pyruvate transaminase: E3D00_02905.
  beta-Alanine => Pantothenate. ATP + (R)-Pantoate + beta-Alanine <=> AMP + Diphosphate + Pantothenate (R02473, EC 6.3.2.1). Catalysed by pantoate--beta-alanine ligase: E3D00_06895.
